Amino sugar and nucleotide sugar metabolism in Accumulibacter phosphatis (strain UW-1)
Subsystem of Path2Models BMID000000140997, a genome-scale metabolic model of Accumulibacter phosphatis (strain UW-1). It holds 33 reactions and 49 genes.
The model assigns no subsystems; reactions are grouped by the KEGG pathway of their KEGG reaction, so a group may be only a fragment of its pathway. Arrows are two-way because the pipeline did not curate directions.

1. UDP-glucose 4-epimerase (MNXR55998_i), EC 5.1.3.2
   UDP-D-glucose(2-) <-> UDP-alpha-D-galactose  (intracellular)
   Genes: CAP2UW1_4136 or MetaCyc_GHXL_4181_MONOMER
   KEGG R00291

2. UDP-N-acetyl-D-glucosamine 2-epimerase (MNXR55977_i), EC 3.2.1.-, 3.2.1.183, 5.1.3.14
   H2O + UDP-N-acetyl-alpha-D-glucosamine(2-) <-> H(+) + UDP + N-acetyl-alpha-D-mannosamine  (intracellular)
   Genes: CAP2UW1_0114 or CAP2UW1_1416
   KEGG R00414

3. UDP-4-deoxy-4-formamido-L-arabinose:undecaprenyl-phosphate 4-deoxy-4-formamido-L-arabinosyltransferase (MNXR57352_i), EC 2.4.2.-, 2.7.8.30, 2.7.8.-
   UDP-4-deoxy-4-formamido-beta-L-arabinose + ditrans,octacis-undecaprenyl phosphate <-> 4-deoxy-4-formamido-alpha-L-arabinopyranosyl di-trans,octa-cis-undecaprenyl phosphate + UDP  (intracellular)
   Genes: CAP2UW1_3295
   KEGG R07661

4. UDP-N-acetyl-D-glucosamine 2-epimerase (MNXR55976_i), EC 5.1.3.14
   UDP-N-acetyl-alpha-D-glucosamine(2-) <-> UDP-N-acetyl-alpha-D-mannosamine  (intracellular)
   Genes: CAP2UW1_0114 or CAP2UW1_1416 or MetaCyc_GHXL_114_MONOMER or MetaCyc_GHXL_1425_MONOMER
   KEGG R00420

5. UDP-N-acetyl-D-glucosamine 4-epimerase (MNXR55978_i), EC 5.1.3.2, 5.1.3.7
   UDP-N-acetyl-alpha-D-glucosamine(2-) <-> UDP-N-acetyl-alpha-D-galactosamine  (intracellular)
   Genes: CAP2UW1_3278
   KEGG R00418

6. R06894 (MNXR60312_i), EC 1.1.1.-
   H2O + 2 NAD(+) + UDP-N-acetyl-alpha-D-galactosamine <-> 2 H(+) + H(+) + 2 NADH(2-) + UDP-N-2-acetamido-2-deoxy-alpha-D-glucuronate  (intracellular)
   Genes: CAP2UW1_3279
   KEGG R06894

7. UDP-N-acetyl-2-amino-2-deoxy-alpha-D-glucuronate:NAD+ 3-oxidoreductase (MNXR61390_i), EC 1.1.1.-, 1.1.1.335
   H(+) + NADH(2-) + UDP-2-acetamido-2-deoxy-alpha-D-ribo-hex-3-uluronate <-> UDP-N-2-acetamido-2-deoxy-alpha-D-glucuronate + NAD(+)  (intracellular)
   Genes: CAP2UW1_0065
   KEGG R10140

8. UDP-glucose:NAD+ 6-oxidoreductase (MNXR24865_i), EC 1.1.1.22
   H2O + UDP-D-glucose(2-) + 2 NAD(+) <-> 3 H(+) + 2 NADH(2-) + UDP-alpha-D-glucuronate(3-)  (intracellular)
   Genes: CAP2UW1_3291 or MetaCyc_GHXL_2627_MONOMER or MetaCyc_GHXL_3321_MONOMER
   KEGG R00286

9. GDP-D-mannose:NAD+ 6-oxidoreductase (MNXR6837_i), EC 1.1.1.132
   H2O + 2 NAD(+) + GDP-alpha-D-mannose <-> 3 H(+) + 2 NADH(2-) + GDP-D-mannuronate  (intracellular)
   Genes: CAP2UW1_0858 or CAP2UW1_1431 or MetaCyc_GHXL_2627_MONOMER or MetaCyc_GHXL_865_MONOMER or MetaCyc_GHXL_1440_MONOMER
   KEGG R00880

10. UDP-N-acetylmuramate:NADP+ oxidoreductase (MNXR56251_i), EC 1.1.1.158
   H(+) + NADH(2-) + UDP-N-acetyl-3-O-(1-carboxylatovinyl)-alpha-D-glucosamine <-> UDP-N-acetyl-alpha-D-muramate + NAD(+)  (intracellular)
   Genes: CAP2UW1_0213
   KEGG R03191

11. CDP-4-dehydro-3,6-dideoxy-D-glucose:NAD+ 3-oxydoreductase (MNXR15326_i), EC 1.17.1.1
   H(+) + NADH(2-) + CDP-4-dehydro-6-deoxy-D-glucose(2-) <-> CDP-4-dehydro-3,6-dideoxy-D-glucose(2-) + H2O + NAD(+)  (intracellular)
   Genes: CAP2UW1_3606
   KEGG R03391

12. CDP-4-dehydro-3,6-dideoxy-D-glucose:NADP+ 3-oxydoreductase (MNXR15327_i), EC 1.17.1.1
   H(+) + CDP-4-dehydro-6-deoxy-D-glucose(2-) + NADPH <-> CDP-4-dehydro-3,6-dideoxy-D-glucose(2-) + H2O + NADP(+)  (intracellular)
   Genes: CAP2UW1_3606
   KEGG R03392

13. UDP-N-acetylmuramate:NADP+ oxidoreductase (MNXR55988_i), EC 1.1.1.158
   H(+) + UDP-N-acetyl-3-O-(1-carboxylatovinyl)-alpha-D-glucosamine + NADPH <-> NADP(+) + UDP-N-acetyl-alpha-D-muramate  (intracellular)
   Genes: CAP2UW1_0213 or MetaCyc_GHXL_215_MONOMER
   KEGG R03192

14. Phosphoenolpyruvate:UDP-N-acetyl-D-glucosamine 1-carboxyvinyl-transferase (MNXR55980_i), EC 2.5.1.7
   UDP-N-acetyl-alpha-D-glucosamine(2-) + phosphoenolpyruvate <-> UDP-N-acetyl-3-O-(1-carboxylatovinyl)-alpha-D-glucosamine + phosphate  (intracellular)
   Genes: CAP2UW1_0612 or MetaCyc_GHXL_618_MONOMER
   KEGG R00660

15. chitobiose N-acetylglucosaminohydrolase (MNXR5635_i), EC 3.2.1.52
   N,N'-diacetylchitobiose + H2O <-> 2 N-acetyl-D-glucosamine  (intracellular)
   Genes: CAP2UW1_1555 or CAP2UW1_1852 or MetaCyc_GHXL_1561_MONOMER or MetaCyc_GHXL_1860_MONOMER
   KEGG R00022, R06141

16. acetyl-CoA:UDP-2-acetamido-3-amino-2,3-dideoxy-alpha-D-glucuronate 3-N-acetyltransferase (MNXR57324_i), EC 2.3.1.201, 2.3.1.-
   H(+) + CoA + UDP-2,3-diacetamido-2,3-dideoxy-alpha-D-glucuronate <-> acetyl-CoA(4-) + UDP-2-acetamido-3-amino-2,3-dideoxy-alpha-D-glucuronate  (intracellular)
   Genes: CAP2UW1_0066
   KEGG R10100

17. UDP-2-acetamido-3-amino-2,3-dideoxy-alpha-D-glucuronate:2-oxoglutarate aminotransferase (MNXR61391_i), EC 2.6.1.-, 2.6.1.98
   2-oxoglutarate + UDP-2-acetamido-3-amino-2,3-dideoxy-alpha-D-glucuronate <-> UDP-2-acetamido-2-deoxy-alpha-D-ribo-hex-3-uluronate + L-glutamate  (intracellular)
   Genes: CAP2UW1_0068
   KEGG R10141

18. L-glutamine:D-fructose-6-phosphate isomerase (deaminating) (MNXR37162_i), EC 2.6.1.16
   L-glutamine zwitterion + beta-D-fructofuranose 6-phosphate(2-) <-> 2-ammonio-2-deoxy-D-glucopyranose 6-phosphate(1-) + L-glutamate  (intracellular)
   Genes: CAP2UW1_4175 or CAP2UW1_1081 or MetaCyc_GHXL_4220_MONOMER
   KEGG R00768

19. D-Glucosamine 1-phosphate 1,6-phosphomutase (MNXR4183_i), EC 5.4.2.10, 5.4.2.2
   alpha-D-glucosamine 1-phosphate(1-) <-> 2-ammonio-2-deoxy-D-glucopyranose 6-phosphate(1-)  (intracellular)
   Genes: CAP2UW1_3749 or MetaCyc_GHXL_3783_MONOMER
   KEGG R02060

20. D-glucosamine-6-phosphate aminohydrolase (ketol isomerizing) (MNXR37125_i), EC 3.5.99.6
   H2O + 2-ammonio-2-deoxy-D-glucopyranose 6-phosphate(1-) <-> NH4(+) + beta-D-fructofuranose 6-phosphate(2-)  (intracellular)
   Genes: CAP2UW1_1081 or CAP2UW1_4175
   KEGG R00765

21. alpha-D-Glucose 6-phosphate ketol-isomerase (MNXR35757_i), EC 5.3.1.9
   beta-D-fructofuranose 6-phosphate(2-) <-> alpha-D-glucose 6-phosphate(2-)  (intracellular)
   Genes: CAP2UW1_2124 or MetaCyc_GHXL_2135_MONOMER
   KEGG R02740

22. alpha-D-Glucose 1-phosphate 1,6-phosphomutase (MNXR34277_i), EC 5.4.2.10, 5.4.2.2, 5.4.2.5, 5.4.2.6, 5.4.2.8
   alpha-D-glucose 6-phosphate(2-) <-> alpha-D-glucose 1-phosphate(2-)  (intracellular)
   Genes: CAP2UW1_2125 or CAP2UW1_2943 or MetaCyc_GHXL_2136_MONOMER
   KEGG R00959

23. UTP:alpha-D-glucose-1-phosphate uridylyltransferase (MNXR37123_i), EC 2.7.7.9
   H(+) + diphosphate(3-) + UDP-D-glucose(2-) <-> H(+) + UTP (3-) + alpha-D-glucose 1-phosphate(2-)  (intracellular)
   Genes: CAP2UW1_3404 or MetaCyc_GHXL_3434_MONOMER
   KEGG R00289

24. ATP:alpha-D-glucose-1-phosphate adenylyltransferase (MNXR33815_i), EC 2.7.7.27
   H(+) + ATP + alpha-D-glucose 1-phosphate(2-) <-> diphosphate(3-) + ADP-D-glucose  (intracellular)
   Genes: CAP2UW1_2126 or MetaCyc_GHXL_2137_MONOMER
   KEGG R00948

25. GTP:alpha-D-mannose-1-phosphate guanylyltransferase (MNXR3412_i), EC 2.7.7.13
   H(+) + GTP + alpha-D-mannose 1-phosphate(2-) <-> diphosphate(3-) + GDP-alpha-D-mannose  (intracellular)
   Genes: CAP2UW1_1145 or MetaCyc_GHXL_1153_MONOMER
   KEGG R00885

26. GDP:D-mannose-1-phosphate guanylyltransferase (MNXR55693_i), EC 2.7.7.22
   H(+) + GDP-alpha-D-mannose + phosphate <-> H(+) + GDP(2-) + alpha-D-mannose 1-phosphate(2-)  (intracellular)
   Genes: CAP2UW1_1145 or MetaCyc_GHXL_1153_MONOMER
   KEGG R00883

27. D-mannose 6-phosphate 1,6-phosphomutase (MNXR4351_i), EC 5.4.2.8
   alpha-D-mannose 1-phosphate(2-) <-> D-mannopyranose 6-phosphate(2-)  (intracellular)
   Genes: CAP2UW1_2943 or MetaCyc_GHXL_2970_MONOMER
   KEGG R01818

28. D-mannose-6-phosphate aldose-ketose-isomerase (MNXR35641_i), EC 5.3.1.8
   beta-D-fructofuranose 6-phosphate(2-) <-> D-mannopyranose 6-phosphate(2-)  (intracellular)
   Genes: CAP2UW1_1145 or MetaCyc_GHXL_1153_MONOMER
   KEGG R00772, R01819

29. UTP:N-acetyl-alpha-D-glucosamine-1-phosphate uridylyltransferase (MNXR5200_i), EC 2.7.7.23
   H(+) + diphosphate(3-) + UDP-N-acetyl-alpha-D-glucosamine(2-) <-> H(+) + UTP (3-) + N-acetyl-alpha-D-glucosamine 1-phosphate(2-)  (intracellular)
   Genes: CAP2UW1_4176 or MetaCyc_GHXL_4221_MONOMER
   KEGG R00416

30. Acetyl-CoA:D-glucosamine-1-phosphate N-acetyltransferase (MNXR2417_i), EC 2.3.1.157
   H(+) + CoA + N-acetyl-alpha-D-glucosamine 1-phosphate(2-) <-> acetyl-CoA(4-) + alpha-D-glucosamine 1-phosphate(1-)  (intracellular)
   Genes: CAP2UW1_4176 or MetaCyc_GHXL_4221_MONOMER
   KEGG R05332

31. ATP:alpha-D-glucose 6-phosphotransferase (MNXR14890_i), EC 2.7.1.1, 2.7.1.2
   H(+) + alpha-D-glucose 6-phosphate(2-) + ADP <-> ATP + alpha-D-glucose  (intracellular)
   Genes: CAP2UW1_0254
   KEGG R01786

32. Polyphosphate:D-glucose 6-phosphotransferase (MNXR14977_i), EC 2.7.1.63
   an oligophosphate + alpha-D-glucose <-> an oligophosphate + alpha-D-glucose 6-phosphate(2-)  (intracellular)
   Genes: CAP2UW1_0254
   KEGG R02189

33. ATP:D-fructose 6-phosphotransferase (MNXR35952_i), EC 2.7.1.1, 2.7.1.4
   H(+) + ADP + beta-D-fructofuranose 6-phosphate(2-) <-> beta-D-fructofuranose + ATP  (intracellular)
   Genes: CAP2UW1_0063
   KEGG R00760, R00867